AGORA2 Clostridium sporosphaeroides DSM 1294: Vitamin B2 metabolism
Organism: Clostridium sporosphaeroides DSM 1294
11 reactions and 8 genes.

reaction | equation | compartment | EC | gene rule | PMID
3,4-Dihydroxy-2-butanone-4-phosphate synthase | D-ribulose 5-phosphate(2-) → 3,4-dihydroxy-2-butanone 4-phosphate + Formate + H+ | cytosol | 4.1.99.12 | 1121334.3.2122_6.peg | -
riboflavin synthase | 4-(1-D-Ribitylamino)-5-aminouracil + 3,4-dihydroxy-2-butanone 4-phosphate → 6,7-Dimethyl-8-(1-D-ribityl)lumazine + 2 H2O + phosphate | cytosol | 2.5.1.9 | 1121334.3.2123_8.peg | -
riboflavin synthase | 2 6,7-Dimethyl-8-(1-D-ribityl)lumazine → 4-(1-D-Ribitylamino)-5-aminouracil + Riboflavin | cytosol | 2.5.1.9 | 1121334.3.2121_10.peg | -
Riboflavin Kinase | ATP + Riboflavin → ADP + FMN + H+ | cytosol | 2.7.1.26 | 1121334.3.385_17_19.peg | -
FMN Adenylyltransferase | ATP + FMN + H+ → FAD + Diphosphate | cytosol | 2.7.7.2 | 1121334.3.385_17_19.peg | -
GTP cyclohydrolase II | GTP + 3 H2O → 2,5-Diamino-6-hydroxy-4-(5-phosphoribosylamino)-pyrimidine + Formate + 2 H+ + Diphosphate | cytosol | 3.5.4.25 | 1121334.3.2122_6.peg | -
diaminohydroxyphosphoribosylaminopyrimidine deaminase | 2,5-Diamino-6-hydroxy-4-(5-phosphoribosylamino)-pyrimidine + H2O + H+ → 5-Amino-6-(5-phosphoribosylamino)uracil + Ammonium | cytosol | 3.5.4.26 | g.29574.CDS.2741 and g.29574.CDS.2741 | -
5-amino-6-(5-phosphoribosylamino)uracil reductase | 5-Amino-6-(5-phosphoribosylamino)uracil + H+ + NADPH → 5-Amino-6-(5-phosphoribitylamino)uracil + NADP+ | cytosol | 1.1.1.193 | 1121334.3.2120_2_5.peg | -
GTP cyclohydrolase II (25drapp) | GTP + 3 H2O → 2,5-Diamino-6-(ribosylamino)-4-(3H)-pyrimidinone 5-phosphate + Formate + 2 H+ + Diphosphate | cytosol | 3.5.4.25 | 1121334.3.peg.2122 | -
diaminohydroxyphosphoribosylaminopryrimidine deaminase (25drapp) | 2,5-Diamino-6-(ribosylamino)-4-(3H)-pyrimidinone 5-phosphate + H2O + H+ → 5-Amino-6-(5-phosphoribosylamino)uracil + Ammonium | cytosol | 3.5.4.26 | 1121334.3.2120_2_5.peg | -
GTP diphosphokinase | ATP + GTP → AMP + Guanosine 3-diphosphate 5-triphosphate + H+ | cytosol | 2.7.6.5 | g.29574.CDS.3318 | -